Pentose phosphate pathway in Pseudomonas borbori DSM 17834
Subsystem of EMBL GEMs Pseudomonas borbori DSM 17834, a genome-scale metabolic model of Pseudomonas borbori DSM 17834. It holds 11 reactions and 10 genes.
The model file names no subsystems; reactions are grouped by the subsystem or pathway that their identifiers have in BiGG, VMH, KEGG or MetaCyc, so a group may be only a fragment of its pathway.

1. Glucose 6-phosphate dehydrogenase, EC 1.1.1.49
   D-Glucose 6-phosphate + Nicotinamide adenine dinucleotide phosphate <-> 6-phospho-D-glucono-1,5-lactone + H+ + Nicotinamide adenine dinucleotide phosphate - reduced  (cytosol)
   Genes: WP_090496946.1 or WP_090500858.1

2. 6-phosphogluconolactonase, EC 3.1.1.31
   6-phospho-D-glucono-1,5-lactone + H2O -> 6-Phospho-D-gluconate + H+  (cytosol)
   Genes: WP_090496948.1

3. 6-phosphogluconate dehydratase, EC 4.2.1.12
   6-Phospho-D-gluconate -> 2-Dehydro-3-deoxy-D-gluconate 6-phosphate + H2O  (cytosol)
   Genes: WP_090496919.1

4. 2-dehydro-3-deoxy-phosphogluconate aldolase, EC 4.1.2.55
   2-Dehydro-3-deoxy-D-gluconate 6-phosphate -> Glyceraldehyde 3-phosphate + Pyruvate  (cytosol)
   Genes: WP_090496950.1

5. Transaldolase, EC 2.2.1.2
   Glyceraldehyde 3-phosphate + Sedoheptulose 7-phosphate <-> D-Erythrose 4-phosphate + D-Fructose 6-phosphate  (cytosol)
   Genes: WP_090506077.1

6. Transketolase, EC 2.2.1.1
   D-Erythrose 4-phosphate + D-Xylulose 5-phosphate <-> D-Fructose 6-phosphate + Glyceraldehyde 3-phosphate  (cytosol)
   Genes: WP_090501985.1

7. Transketolase, EC 2.2.1.1
   Alpha-D-Ribose 5-phosphate + D-Xylulose 5-phosphate <-> Glyceraldehyde 3-phosphate + Sedoheptulose 7-phosphate  (cytosol)
   Genes: WP_090501985.1

8. Glucose 6 phosphate isomerase, EC 5.3.1.9
   D-Glucose 6-phosphate <-> Beta D glucose 6 phosphate  (cytosol)
   Genes: WP_090502320.1

9. Beta-D-Glucose-6-phosphate NADP+ 1-oxoreductase, EC 1.1.1.49
   Nicotinamide adenine dinucleotide phosphate + Beta D glucose 6 phosphate -> 6-phospho-D-glucono-1,5-lactone + H+ + Nicotinamide adenine dinucleotide phosphate - reduced  (cytosol)
   Genes: WP_090496946.1

10. Ribose-5-phosphate isomerase, EC 5.3.1.6
   Alpha-D-Ribose 5-phosphate <-> D-Ribulose 5-phosphate  (cytosol)
   Genes: WP_090502024.1

11. Ribulose 5-phosphate 3-epimerase, EC 5.1.3.1
   D-Ribulose 5-phosphate <-> D-Xylulose 5-phosphate  (cytosol)
   Genes: WP_090505870.1

Genes: WP_090496950.1, WP_090496919.1, WP_090496946.1, WP_090500858.1, WP_090502320.1, WP_090496948.1, WP_090505870.1, WP_090502024.1, WP_090506077.1, WP_090501985.1